Organism: Pterulicium gracile. Proteins placed by automatic annotation (unreviewed entries).

Other members. Genes: BDV98DRAFT_537843 (A0A5C3Q0G1), BDV98DRAFT_575825 (A0A5C3Q3I4), BDV98DRAFT_567879 (A0A5C3QJ18), BDV98DRAFT_567139 (A0A5C3QM53), BDV98DRAFT_562281 (A0A5C3QR52), BDV98DRAFT_502014 (A0A5C3QR82), BDV98DRAFT_601965 (A0A5C3QRA1), BDV98DRAFT_525525 (A0A5C3QTK5), BDV98DRAFT_542413 (A0A5C3QVJ9), BDV98DRAFT_647484 (A0A5C3QWI6), BDV98DRAFT_538285 (A0A5C3QY57), BDV98DRAFT_601190 (A0A5C3QZZ3), BDV98DRAFT_646988 (A0A5C3R186)

Pathway: protein ubiquitination (protein modification) in Pterulicium gracile.
